A KEGG organism pathway
Organism: Williamsia herbipolensis (Prokaryotes > Bacteria > Actinomycetota > Williamsia)
Genes are placed on KEGG's reference pathway by orthology. The organism may not use every step.

[Reactions]
L-Methionine => S-Adenosyl-L-methionine. Orthophosphate + Diphosphate + S-Adenosyl-L-methionine <=> ATP + L-Methionine + H2O (R00177, EC 2.5.1.6). Catalysed by S-adenosylmethionine synthetase: metK (OG579_01865).
cis-beta-D-Glucosyl-2-hydroxycinnamate => cis-2-Hydroxycinnamate. cis-beta-D-Glucosyl-2-hydroxycinnamate + H2O <=> cis-2-Hydroxycinnamate + D-Glucose (R04998, EC 3.2.1.21). Catalysed by beta-glucosidase: OG579_10080; beta-glucosidase: OG579_05515.

This pathway is Biosynthesis of various plant secondary metabolites - Williamsia herbipolensis.
KEGG pathway whr00999
Class: Metabolism > Biosynthesis of other secondary metabolites
